Organism: Triticum aestivum
Source: MapMan bin assignment (PLAZA 5.0)

Genes assigned to this bin (61):
LOC123043318, LOC123043334, LOC123043335, LOC123045589, LOC123049203, LOC123051178, LOC123051188, LOC123051191, LOC123052711, LOC123053089, LOC123053428, LOC123063061, LOC123071956, LOC123080261, LOC123087132, LOC123090831, LOC123095840, LOC123103051, LOC123103272, LOC123104159, LOC123104264, LOC123111197, LOC123111461, LOC123112397, LOC123112528,
LOC123120281, LOC123120606, LOC123121919, LOC123122030, LOC123123428, LOC123128432, LOC123130958, LOC123131799, LOC123132614, LOC123134517, LOC123135679, LOC123135851, LOC123136685, LOC123138306, LOC123141316, LOC123141795, LOC123144174, LOC123145556, LOC123149277, LOC123151655, LOC123152174, LOC123157715, LOC123159973, LOC123165657, LOC123166895,
LOC123168690, LOC123181417, LOC123182247, LOC123187148, LOC123188474, LOC123188999, LOC123189334, LOC543314, LOC543368, TraesCS3A03G0978700, TraesCS6B03G0438400

MapMan bin: Protein modification > protein folding > protein folding catalyst (FKBP)
Identifier: 18.13.2
Parent bin: Protein modification > protein folding
